# Coenzyme metabolism > molybdenum cofactor biosynthesis > precursor Z biosynthesis > cyclic pyranopterin monophosphate synthase (CNX2)

Organism: Magnolia biondii
Source: MapMan bin assignment (PLAZA 5.0)

Genes assigned to this bin (1):
- MBI04_g33961_MAGBIO

Identifier: 7.1.1.1
Parent bin: Coenzyme metabolism > molybdenum cofactor biosynthesis > precursor Z biosynthesis
